L-phenylalanine degradation in Mesohalobacter halotolerans

Class: Amino-acid degradation. Proteins placed by automatic annotation (unreviewed entries).

Other members. Genes: fahA (FCN74_04115, A0A4U5TTB6)
